Organism: Vanilla planifolia
Source: MapMan bin assignment (PLAZA 5.0)

Protein factor (1):
HPP92_014469

Protein factor (1):
HPP92_000103

Protein factor (2):
HPP92_021461, HPP92_021468

Regulator (1):
HPP92_026140

Accessory protein activities (10):
HPP92_002487, HPP92_004648, HPP92_012932, HPP92_015160, HPP92_019184, HPP92_019185, HPP92_019939, HPP92_020285, HPP92_021812, HPP92_025863

MapMan bin: RNA processing > pre-mRNA splicing > U2-type-intron-specific major spliceosome > U1 small nuclear ribonucleoprotein particle (snRNP)
Identifier: 16.2.1.1
Parent bin: RNA processing > pre-mRNA splicing > U2-type-intron-specific major spliceosome
Child terms with annotated genes: RNA processing > pre-mRNA splicing > U2-type-intron-specific major spliceosome > U1 small nuclear ribonucleoprotein particle (snRNP) > protein factor (U1-70K) (1); RNA processing > pre-mRNA splicing > U2-type-intron-specific major spliceosome > U1 small nuclear ribonucleoprotein particle (snRNP) > protein factor (U1A) (1); RNA processing > pre-mRNA splicing > U2-type-intron-specific major spliceosome > U1 small nuclear ribonucleoprotein particle (snRNP) > protein factor (U1C) (2); RNA processing > pre-mRNA splicing > U2-type-intron-specific major spliceosome > U1 small nuclear ribonucleoprotein particle (snRNP) > pre-mRNA splicing regulator (DDX5) (1); RNA processing > pre-mRNA splicing > U2-type-intron-specific major spliceosome > U1 small nuclear ribonucleoprotein particle (snRNP) > accessory protein activities (10)
